EMBL GEMs Legionella saoudiensis LH SWC: Reactions with no subsystem
Organism: Legionella saoudiensis LH SWC
19 reactions and 10 genes.

reaction | equation | compartment | EC | gene rule | PMID
ALAD_syn: L-alanine dehydrogenase | H+ + NADH + Ammonium + Pyruvate -> L-Alanine + H2O + NAD+ | cytosol | 1.4.1.1 | WP_058534614.1 | -
Growth: Biomass reaction | 0.000215957 10-Formyltetrahydrofolate + 0.497466 L-Alanine + 0.000215957 S-Adenosyl-L-methionine + 0.286451 L-Arginine + 0.233442 L-Asparagine + 0.233442 L-Aspartate + 52.4155 ATP + 0.00504062 Calcium + 0.00504062 Chloride + 0.000557809 CoA + 9.68419e-05 Co2+ + 0.129292 CTP + 0.000686609 Cu2+ + 0.0886878 L-Cysteine + 0.0253397 DATP + 0.0261638 DCTP + 0.0261638 DGTP + 0.0253397 DTTP + 0.000215957 FAD + 0.00650293 Fe2+ + 0.00756142 Fe3+ + 0.254849 L-Glutamine + 0.254849 L-Glutamate + 0.59329 Glycine + 0.208303 GTP + 47.0666 H2O + 0.0917461 L-Histidine + 0.281354 L-Isoleucine + 0.189029 Potassium + 0.436303 L-Leucine + 0.332324 L-Lysine + 0.148832 L-Methionine + 0.00840103 Magnesium + 0.000215957 5,10-Methylenetetrahydrofolate + 0.000669178 Mn2+ + 9.68419e-05 Menaquinol 8 + 0.00177318 NAD+ + 0.000432883 NADP+ + 0.179414 L-Phenylalanine + 0.214074 L-Proline + 0.000215957 Pyridoxal 5'-phosphate + 0.000215957 Riboflavin + 0.208977 L-Serine + 0.004201 Sulfate + 0.000215957 5,6,7,8-Tetrahydrofolate + 0.000215957 Thiamine diphosphate + 0.245675 L-Threonine + 0.0550478 L-Tryptophan + 0.133541 L-Tyrosine + 0.0968419 Undecaprenyl-diphospho-N-acetylmuramoyl-(N-acetylglucosamine)-L-ala-D-glu-meso-2,6-diaminopimeloyl-D-ala-D-ala + 0.139553 UTP + 0.409798 L-Valine + 0.000330231 Zinc -> 52.2462 ADP + 52.2462 H+ + 52.242 Phosphate + 0.749462 Diphosphate | cytosol | - | - | -
ALCD3: Alcohol dehydrogenase (propanol) | NAD+ + 1-Propanol <-> H+ + NADH + Propanal | cytosol | 1.1.1.202 | WP_058533668.1 | -
ASR2: Arsenate reductase (thioredoxin) | Arsenate + Reduced thioredoxin -> Arsenite + H2O + Oxidized thioredoxin | cytosol | 1.20.4.4 | WP_058478581.1 | -
CMLDC: 4 carboxymuconolactone decarboxylase | 4-Carboxymuconolactone -> CO2 + H+ + 5-Oxo-4,5-dihydrofuran-2-acetate | cytosol | 4.1.1.44 | - | -
ECOAH5_2: 3 hydroxyacyl CoA dehydratase  3 hydroxydodecanoyl CoA | (S)-3-Hydroxydodecanoyl-CoA <-> H2O + Trans Dodec 2 enoyl CoA | cytosol | - | - | -
GRXR: Glutaredoxin reductase | Glutaredoxin (oxidized) + 2 Reduced glutathione -> Glutaredoxin (reduced) + Oxidized glutathione | cytosol | 1.8.4.2 | WP_058533580.1 or WP_058534166.1 | -
SCYSSL_1: SCYSSL | 2 Reduced glutathione + S-Sulfo-L-cysteine <-> L-Cysteine + Oxidized glutathione + H+ + Sulfite | cytosol | - | - | -
HACD1_2: 3 hydroxyacyl CoA dehydrogenase  acetoacetyl CoA | Acetoacetyl-CoA + H+ + NADH <-> NAD+ + S 3 Hydroxybutyryl CoA | cytosol | - | WP_058534906.1 | -
ECOAH1_2: 3 hydroxyacyl CoA dehydratase  3 hydroxybutanoyl CoA | S 3 Hydroxybutyryl CoA <-> Crotonoyl-CoA + H2O | cytosol | - | - | -
KAT2: 3-ketoacyl-CoA thiolase | 3-Oxohexanoyl-CoA + CoA -> Acetyl-CoA + Butanoyl-CoA | cytosol | 2.3.1.9 | WP_058534312.1 or WP_058534799.1 | -
HMGCOASi: Hydroxymethylglutaryl CoA synthase (ir) | Acetoacetyl-CoA + Acetyl-CoA + H2O -> CoA + H+ + Hydroxymethylglutaryl CoA | cytosol | 2.3.3.10 | - | -
HMGCOARi: Hydroxymethylglutaryl CoA reductase (ir) | 2 H+ + 2 NADPH + Hydroxymethylglutaryl CoA -> CoA + 2 NADP+ + R Mevalonate | cytosol | 1.1.1.34 | WP_058534695.1 | -
KAT3: 3-ketoacyl-CoA thiolase | 3-Oxooctanoyl-CoA + CoA -> Acetyl-CoA + Hexanoyl-CoA (n-C6:0CoA) | cytosol | 2.3.1.9 | WP_058534312.1 | -
KAT4: 3-ketoacyl-CoA thiolase | 3-Oxodecanoyl-CoA + CoA -> Acetyl-CoA + Octanoyl-CoA (n-C8:0CoA) | cytosol | 2.3.1.9 | WP_058534312.1 | -
KAT5: 3-ketoacyl-CoA thiolase | 3-Oxododecanoyl-CoA + CoA -> Acetyl-CoA + Decanoyl-CoA (n-C10:0CoA) | cytosol | 2.3.1.9 | WP_058534312.1 | -
KAT6: 3-ketoacyl-CoA thiolase | 3-Oxotetradecanoyl-CoA + CoA -> Acetyl-CoA + Dodecanoyl-CoA (n-C12:0CoA) | cytosol | 2.3.1.9 | WP_058534312.1 | -
KAT7: 3-ketoacyl-CoA thiolase | 3-Oxohexadecanoyl-CoA + CoA -> Acetyl-CoA + Tetradecanoyl-CoA (n-C14:0CoA) | cytosol | 2.3.1.9 | WP_058534312.1 | -
NCTPPRT: Nicotinate phosphoribosyltransferase | Nicotinate D-ribonucleotide + Diphosphate <-> H+ + Nicotinate + 5-Phospho-alpha-D-ribose 1-diphosphate | cytosol | - | WP_058533629.1 | -

Genes: WP_058534614.1, WP_058533668.1, WP_058478581.1, WP_058533580.1, WP_058534166.1, WP_058534906.1, WP_058534695.1, WP_058534312.1, WP_058534799.1, WP_058533629.1